Nitrospiraceae bacterium isolate NOB01 (Dengtongchu/Genome-metabolic-model): Vitamins and Cofactor Biosynthesis
Organism: Nitrospiraceae bacterium
6 reactions and 4 genes.
The model file names no subsystems; reactions are grouped by the subsystem or pathway that their identifiers have in BiGG, VMH, KEGG or MetaCyc, so a group may be only a fragment of its pathway.

- 4-Amino-5-hydroxymethyl-2-methylpyrimidine + CTP => 4-Amino-2-methyl-5-phosphomethylpyrimidine + CDP + H+ in the cytosol. Hydroxymethylpyrimidine kinase (CTP), encoded by MEX5214493_1. MetaNetX MNXR143165.
- 4-Amino-5-hydroxymethyl-2-methylpyrimidine + UTP => 4-Amino-2-methyl-5-phosphomethylpyrimidine + H+ + UDP in the cytosol. Hydroxymethylpyrimidine kinase (UTP), encoded by MEX5214493_1. MetaNetX MNXR143166.
- 4-Amino-5-hydroxymethyl-2-methylpyrimidine + GTP => 4-Amino-2-methyl-5-phosphomethylpyrimidine + GDP + H+ in the cytosol. Hydroxymethylpyrimidine kinase (GTP), encoded by MEX5214493_1. MetaNetX MNXR143167.
- FADH2 + H+ + 5,10-Methylenetetrahydrofolate => 5-Methyltetrahydrofolate + FAD in the cytosol. 5,10-methylenetetrahydrofolate reductase (FADH2) (EC 1.7.99.5), encoded by MEX5214102_1. MetaNetX MNXR101753.
- D-4'-Phosphopantothenate + CTP + L-Cysteine => N-((R)-4-Phosphopantothenoyl)-L-cysteine + CDP + H+ + Phosphate in the cytosol. Phosphopantothenate-cysteine ligase (EC 6.3.2.5), encoded by MEX5214425_1. MetaNetX MNXR103118.
- 3 FAD + Protoporphyrinogen IX => 3 FADH2 + Protoporphyrin in the cytosol. Protoporphyrinogen oxidase (anaerobic, FAD), encoded by MEX5214513_1. MetaNetX MNXR103131.